Lipopolysaccharide Biosynthesis / Recycling in Luteibacter yeojuensis SU11
Subsystem of EMBL GEMs Luteibacter yeojuensis SU11, a genome-scale metabolic model of Luteibacter yeojuensis SU11. It holds 20 reactions and 17 genes.
The model file names no subsystems; reactions are grouped by the subsystem or pathway that their identifiers have in BiGG, VMH, KEGG or MetaCyc, so a group may be only a fragment of its pathway.

- D-Arabinose 5-phosphate + H2O + Phosphoenolpyruvate -> 3-Deoxy-D-manno-octulosonate 8-phosphate + Phosphate in the cytosol. 3-deoxy -D-manno-octulosonic -acid 8-phosphate synthase (EC 2.5.1.55), encoded by WP_045828817.1.
- H2O + 3-Deoxy-D-manno-octulosonate 8-phosphate -> 3-Deoxy-D-manno-2-octulosonate + Phosphate in the cytosol. 3-deoxy-manno-octulosonate-8-phosphatase (EC 3.1.3.45), encoded by WP_045830047.1.
- CTP + 3-Deoxy-D-manno-2-octulosonate -> CMP-3-deoxy-D-manno-octulosonate + Diphosphate in the cytosol. 3-deoxy-manno-octulosonate cytidylyltransferase (EC 2.7.7.38), encoded by WP_045828602.1.
- CMP-3-deoxy-D-manno-octulosonate + 2,3,2'3'-Tetrakis(beta-hydroxymyristoyl)-D-glucosaminyl-1,6-beta-D-glucosamine 1,4'-bisphosphate -> CMP + H+ + KDO-lipid IV(A) in the cytosol. 3-deoxy-D-manno-octulosonic acid transferase (EC 2.4.99.12), encoded by WP_045828453.1.
- CMP-3-deoxy-D-manno-octulosonate + KDO-lipid IV(A) -> CMP + H+ + KDO(2)-lipid IV(A) in the cytosol. 3-deoxy-D-manno-octulosonic acid transferase (EC 2.4.99.13), encoded by WP_045828453.1.
- Dodecanoyl-ACP (n-C12:0ACP) + KDO(2)-lipid IV(A) -> Acyl carrier protein + KDO(2)-lipid IV(A) with laurate in the cytosol. Endotoxin Synthesis (lauroyl transferase) (EC 2.3.1.241), encoded by WP_045829091.1 or WP_084621263.1.
- (R)-3-Hydroxytetradecanoyl-[acyl-carrier protein] + UDP-N-acetyl-D-glucosamine <-> Acyl carrier protein + UDP-3-O-(3-hydroxytetradecanoyl)-N-acetylglucosamine in the cytosol. UDP-N-acetylglucosamine acyltransferase (EC 2.3.1.129), encoded by WP_045828676.1 or (WP_045827801.1 and WP_045828676.1).
- H2O + UDP-3-O-(3-hydroxytetradecanoyl)-N-acetylglucosamine -> Acetate + UDP-3-O-(3-hydroxytetradecanoyl)-D-glucosamine in the cytosol. UDP-3-O-acetylglucosamine deacetylase (EC 3.5.1.108), encoded by WP_045828457.1.
- (R)-3-Hydroxytetradecanoyl-[acyl-carrier protein] + UDP-3-O-(3-hydroxytetradecanoyl)-D-glucosamine -> Acyl carrier protein + H+ + UDP-2,3-bis(3-hydroxytetradecanoyl)glucosamine in the cytosol. UDP-3-O-(3-hydroxymyristoyl)glucosamine acyltransferase (EC 2.3.1.191), encoded by WP_045828678.1.
- 2,3-Bis(3-hydroxytetradecanoyl)-beta-D-glucosaminyl 1-phosphate + UDP-2,3-bis(3-hydroxytetradecanoyl)glucosamine -> H+ + Lipid A Disaccharide + UDP in the cytosol. Lipid A disaccaride synthase (EC 2.4.1.182), encoded by WP_045828675.1.
- ATP + Lipid A Disaccharide -> ADP + H+ + 2,3,2'3'-Tetrakis(beta-hydroxymyristoyl)-D-glucosaminyl-1,6-beta-D-glucosamine 1,4'-bisphosphate in the cytosol. Tetraacyldisaccharide 4'kinase (EC 2.7.1.130), encoded by WP_045829484.1.
- H2O + UDP-2,3-bis(3-hydroxytetradecanoyl)glucosamine -> 2 H+ + 2,3-Bis(3-hydroxytetradecanoyl)-beta-D-glucosaminyl 1-phosphate + UMP in the cytosol. UDP-sugar hydrolase (EC 3.6.1.54), encoded by WP_045827907.1 or WP_045829656.1.
- KDO(2)-lipid IV(A) with laurate + Myristoyl-ACP (n-C14:0ACP) -> Acyl carrier protein + KDO(2)-lipid (A) in the cytosol. Endotoxin Synthesis (myristoyl transferase) (EC 2.3.1.243), no gene assigned.
- ATP [cytosol] + H2O [cytosol] + KDO(2)-lipid (A) [cytosol] -> ADP [cytosol] + H+ [cytosol] + Phosphate [cytosol] + KDO(2)-lipid (A) [periplasm]. Lipid A transport via ABC system (periplasm), encoded by WP_045829431.1 or WP_084621433.1.
- KDO(2)-lipid (A) + Phosphatidylethanolamine (dihexadec-9enoyl, n-C16:1) -> 1,2-Diacyl-sn-glycerol (dihexadec-9-enoyl, n-C16:1) + Phosphoethanolamine KDO(2)-lipid (A) in the periplasm. Phosphoethanolamine transferase (c-C16:1), encoded by WP_045827866.1.
- Phosphoethanolamine KDO(2)-lipid (A) [periplasm] -> Phosphoethanolamine KDO(2)-lipid (A) [extracellular space]. Phosphoethanolamine lipid A transport via vector (periplasm to extracellular), no gene assigned.
- Cis-hexadec-9-enoyl-[acyl-carrier protein] (n-C16:1) + KDO(2)-lipid IV(A) -> Acyl carrier protein + KDO(2)-lipid IV(A) with palmitoleoyl in the cytosol. Endotoxin Synthesis (palmitoleoyl ACP), encoded by WP_084621263.1.
- KDO(2)-lipid IV(A) with palmitoleoyl + Myristoyl-ACP (n-C14:0ACP) -> Acyl carrier protein + Cold adapted KDO(2)-lipid (A) in the cytosol. Endotoxin Synthesis (myristoyl transferase), no gene assigned.
- ATP [cytosol] + H2O [cytosol] + Cold adapted KDO(2)-lipid (A) [cytosol] -> ADP [cytosol] + H+ [cytosol] + Phosphate [cytosol] + Cold adapted KDO(2)-lipid (A) [periplasm]. Lipid (cold) A transport via ABC system (periplasm), encoded by WP_084621433.1.
- Cold adapted KDO(2)-lipid (A) [periplasm] -> Cold adapted KDO(2)-lipid (A) [extracellular space]. Cold lipid A transport via vector (periplasm to extracellular), no gene assigned.

Genes: WP_045829091.1, WP_084621263.1, WP_045828602.1, WP_045830047.1, WP_045828817.1, WP_045829431.1, WP_084621433.1, WP_045828675.1, WP_045828453.1, WP_045827866.1, WP_045829484.1, WP_045828678.1, WP_045828676.1, WP_045827801.1, WP_045828457.1, WP_045827907.1, WP_045829656.1